Organism: Iodobacter fluviatilis. Proteins placed by automatic annotation (unreviewed entries).

Sub-pathway: CDP-diacylglycerol from sn-glycerol 3-phosphate
Step 2 of 3: 1-acylglycerol-3-phosphate O-acyltransferase (EC 2.3.1.51). Genes: C1H71_13845 (A0A7G3GF20)
  a 1-acyl-sn-glycero-3-phosphate + an acyl-CoA = a 1,2-diacyl-sn-glycero-3-phosphate + CoA [RHEA:19709]
Step 3 of 3: phosphatidate cytidylyltransferase (EC 2.7.7.41). Genes: C1H71_18830 (A0A7G3GF91)
  a 1,2-diacyl-sn-glycero-3-phosphate + CTP + H(+) = a CDP-1,2-diacyl-sn-glycerol + diphosphate [RHEA:16229]

Pathway: CDP-diacylglycerol biosynthesis (phospholipid metabolism) in Iodobacter fluviatilis.
